Protein homeostasis > proteolysis > serine-type peptidase activities > S33-class prolyl aminopeptidase families > prolyl aminopeptidase (PAP1)
Beta vulgaris subsp. vulgaris, MapMan bin assignment (MapMan store resource 534)

Identifier: 19.4.2.11.1
Parent bin: Protein homeostasis > proteolysis > serine-type peptidase activities > S33-class prolyl aminopeptidase families

Genes assigned to this bin (2):
- bv8_187460_edhh
- bv9_222420_whfm
